Selenocysteinyl-tRNA(Sec) biosynthesis in Burkholderia reimsis

Class: Aminoacyl-tRNA biosynthesis. Proteins placed by automatic annotation (unreviewed entries).

Sub-pathway: L-seryl-tRNA(Sec) from L-serine and tRNA(Sec)
Step 1 of 1: serine--tRNA ligase (EC 6.1.1.11). Genes: serS (DPV79_24625, A0A365QQ41)
  tRNA(Sec) + L-serine + ATP = L-seryl-tRNA(Sec) + AMP + diphosphate + H(+) [RHEA:42580]
  tRNA(Ser) + L-serine + ATP = L-seryl-tRNA(Ser) + AMP + diphosphate + H(+) [RHEA:12292]

Sub-pathway: selenocysteinyl-tRNA(Sec) from L-seryl-tRNA(Sec) (bacterial route)
Step 1 of 1: L-seryl-tRNA(Sec) selenium transferase (EC 2.9.1.1). Genes: selA (DPV79_18850, A0A365QTM2)
  L-seryl-tRNA(Sec) + selenophosphate + H(+) = L-selenocysteinyl-tRNA(Sec) + phosphate [RHEA:22728]
